PpGpp biosynthesis in Ligilactobacillus saerimneri 30a

Class: Purine metabolism. Proteins placed by automatic annotation (unreviewed entries).

Sub-pathway: ppGpp from GTP
Step 1 of 2: GTP diphosphokinase (EC 2.7.6.5). Genes: D271_05650 (M5J3Z8)
  GTP + ATP = guanosine 3'-diphosphate 5'-triphosphate + AMP [RHEA:22088]

Not placed at a step:
Other members. Genes: D271_02014 (M5J4S5), D271_04714 (M5J637)
